One subsystem of Path2Models BMID000000141766, a genome-scale metabolic model of Thermoanaerobacter brockii subsp. finnii (strain ATCC 43586 / DSM 3389 / AKO-1): 4 reactions and 7 genes.
The model assigns no subsystems; reactions are grouped by the KEGG pathway of their KEGG reaction, so a group may be only a fragment of its pathway. Arrows are two-way because the pipeline did not curate directions.

1. L-Alanine:NAD+ oxidoreductase (deaminating), EC 1.4.1.1
   H2O + L-alanine zwitterion + NAD(+) <=> H(+) + NADH(2-) + NH4(+) + pyruvate  (intracellular)
   Genes: Thebr_2145

2. L-glutamate:NAD+ oxidoreductase (deaminating), EC 1.4.1.2, 1.4.1.3, 1.4.1.4
   H2O + NAD(+) + L-glutamate <=> H(+) + NADH(2-) + NH4(+) + 2-oxoglutarate  (intracellular)
   Genes: Thebr_1182 or Thebr_0222 or Thebr_1213 or Thebr_1773

3. acetyl-CoA:phosphate acetyltransferase, EC 2.3.1.8
   CoA + acetyl phosphate(2-) <=> acetyl-CoA(4-) + phosphate  (intracellular)
   Genes: Thebr_1325

4. ATP:acetate phosphotransferase, EC 2.7.2.1, 2.7.2.15
   acetyl phosphate(2-) + ADP <=> acetate + ATP  (intracellular)
   Genes: Thebr_1324

Genes: Thebr_2145, Thebr_1182, Thebr_0222, Thebr_1213, Thebr_1773, Thebr_1325, Thebr_1324

Subsystem: Taurine and hypotaurine metabolism